A KEGG organism pathway
Organism: Enterobacter dykesii (Prokaryotes > Bacteria > Enterobacteria > Enterobacter)
Projected from a reference pathway through KEGG orthologs, so not all of it need apply to this organism.

Reactions:
D-Glucose 1-phosphate => dTDP-glucose. dTTP + D-Glucose 1-phosphate <=> Diphosphate + dTDP-glucose (R02328, EC 2.7.7.24). Catalysed by glucose-1-phosphate thymidylyltransferase: rfbA (F0320_14100).
dTDP-glucose => dTDP-4-oxo-6-deoxy-D-glucose. dTDP-glucose <=> dTDP-4-oxo-6-deoxy-D-glucose + H2O (R06513, EC 4.2.1.46). Catalysed by dTDP-glucose 4,6-dehydratase: rfbB (F0320_14105).

The pathway described above: Acarbose and validamycin biosynthesis - Enterobacter dykesii
KEGG pathway edy00525
Class: Metabolism > Biosynthesis of other secondary metabolites
